Transport in Weissella jogaejeotgali FOL01
Subsystem of EMBL GEMs Weissella jogaejeotgali FOL01, a genome-scale metabolic model of Weissella jogaejeotgali FOL01. It holds 78 reactions and 71 genes.
The model file names no subsystems; reactions are grouped by the subsystem or pathway that their identifiers have in BiGG, VMH, KEGG or MetaCyc, so a group may be only a fragment of its pathway.

1. 2 Phosphoglycolate transport inout via proton symport (2PGLYCt6)
   H+ [extracellular space] + 2-Phosphoglycolate [extracellular space] <-> 2-Phosphoglycolate [cytosol] + H+ [cytosol]

2. L arabinitol transport via passive diffusion (ABTt_1)
   L Arabinitol [extracellular space] <-> L Arabinitol [cytosol]

3. 4 aminobenzoate extracellular to cytosol (ABZtex)
   4-Aminobenzoate [extracellular space] <-> 4-Aminobenzoate [cytosol]

4. N acetyl D mannosamine proton symport (ACMANAt2)
   N-Acetyl-D-mannosamine [extracellular space] + H+ [extracellular space] -> N-Acetyl-D-mannosamine [cytosol] + H+ [cytosol]

5. Agmatine/putrescine antiporter (periplasm) (AGMPTRCtpp)
   Putrescine [cytosol] + Agmatine [periplasm] <-> Agmatine [cytosol] + Putrescine [periplasm]

6. L-arabinose transport via proton symport (ARBt2r)
   L-Arabinose [extracellular space] + H+ [extracellular space] <-> L-Arabinose [cytosol] + H+ [cytosol]
   Genes: WP_075269734.1

7. R R  butanediol transport (BTDt_RR)
   R R 2 3 Butanediol [cytosol] <-> R R 2 3 Butanediol [extracellular space]

8. Calcium efflux  via ABC system (CA2abc1), EC 3.6.3, 3.6.3.8
   ATP [cytosol] + Calcium [cytosol] + H2O [cytosol] -> ADP [cytosol] + H+ [cytosol] + Phosphate [cytosol] + Calcium [extracellular space]
   Genes: WP_075269084.1

9. Cadmium transport out via ABC system (CD2abc1), EC 3.6.3.46
   ATP [cytosol] + Cadmium [cytosol] + H2O [cytosol] -> ADP [cytosol] + H+ [cytosol] + Phosphate [cytosol] + Cadmium [extracellular space]
   Genes: WP_075270668.1

10. Cadminum transport out via antiport (CD2t4)
   Cadmium [cytosol] + H+ [extracellular space] + Potassium [extracellular space] -> H+ [cytosol] + Potassium [cytosol] + Cadmium [extracellular space]
   Genes: WP_075269087.1

11. Choline transport via ABC system (CHLabc)
   ATP [cytosol] + H2O [cytosol] + Choline [extracellular space] -> ADP [cytosol] + Choline [cytosol] + H+ [cytosol] + Phosphate [cytosol]
   Genes: WP_075269742.1 and WP_075269743.1

12. Choline sulfate transport in via ABC system (CHOLSabc_1)
   ATP [cytosol] + H2O [cytosol] + Choline sulfate [extracellular space] -> ADP [cytosol] + H+ [cytosol] + Phosphate [cytosol] + Choline sulfate [cytosol]

13. Cobalt transport via ABC system (COabc)
   ATP [cytosol] + H2O [cytosol] + Co2+ [extracellular space] -> ADP [cytosol] + Co2+ [cytosol] + H+ [cytosol] + Phosphate [cytosol]
   Genes: WP_075270262.1 and WP_075270263.1 and WP_075270638.1

14. COAt
   CoA [extracellular space] <-> CoA [cytosol]

15. L-carnitine transport via ABC system (CRNabc)
   ATP [cytosol] + H2O [cytosol] + L-Carnitine [extracellular space] -> ADP [cytosol] + L-Carnitine [cytosol] + H+ [cytosol] + Phosphate [cytosol]
   Genes: WP_075269742.1 and WP_075269743.1

16. Cytosine transport in via proton symport (CSNt2)
   Cytosine [extracellular space] + H+ [extracellular space] -> Cytosine [cytosol] + H+ [cytosol]
   Genes: WP_075269174.1

17. Copper export via ATPase (Cut1), EC 3.6.3.4
   ATP [cytosol] + Cu2+ [cytosol] + H2O [cytosol] -> ADP [cytosol] + H+ [cytosol] + Phosphate [cytosol] + Cu2+ [extracellular space]
   Genes: WP_075269764.1 or WP_075270380.1

18. Diacetyl transport out via proton antiport (DACTt3)
   H+ [extracellular space] + Diacetyl [cytosol] -> H+ [cytosol] + Diacetyl [extracellular space]

19. D-alanine transport via proton symport (DALAt2r)
   D-Alanine [extracellular space] + H+ [extracellular space] <-> D-Alanine [cytosol] + H+ [cytosol]
   Genes: WP_075270437.1 or WP_075270574.1

20. Dodecanoate transport via proton symport (DDCAt2pp)
   Dodecanoate (n-C12:0) [periplasm] + H+ [periplasm] -> Dodecanoate (n-C12:0) [cytosol] + H+ [cytosol]

21. Dextrin transport in via proton symport (DEXTRINt2)
   H+ [extracellular space] + Dextrin [extracellular space] -> H+ [cytosol] + Dextrin [cytosol]

22. Dipeptide transport via ABC system  cgly (DIPEPabc15)
   ATP [cytosol] + H2O [cytosol] + Cys-Gly [extracellular space] -> ADP [cytosol] + Cys-Gly [cytosol] + H+ [cytosol] + Phosphate [cytosol]
   Genes: WP_075269024.1 and WP_075269025.1 and WP_075269027.1 and WP_075269029.1

23. D-serine transport via proton symport (DSERt2)
   H+ [extracellular space] + D-Serine [extracellular space] <-> H+ [cytosol] + D-Serine [cytosol]
   Genes: WP_075270437.1 or WP_075270574.1

24. Iron (II) transport via ABC system (FE2abc)
   ATP [cytosol] + H2O [cytosol] + Fe2+ [extracellular space] -> ADP [cytosol] + Fe2+ [cytosol] + H+ [cytosol] + Phosphate [cytosol]
   Genes: WP_075269901.1 or WP_075270421.1

25. D-fructose transport via PEP:Pyr PTS (FRUpts)
   Phosphoenolpyruvate [cytosol] + D-Fructose [extracellular space] -> D-Fructose 1-phosphate [cytosol] + Pyruvate [cytosol]

26. Fumarate reversible transport via symport (FUMt2r)
   Fumarate [extracellular space] + H+ [extracellular space] <-> Fumarate [cytosol] + H+ [cytosol]

27. D gluconate transport via proton symport (GLCNt2ir)
   H+ [extracellular space] + D Gluconate [extracellular space] -> H+ [cytosol] + D Gluconate [cytosol]
   Genes: WP_075269049.1

28. D-gluconate transport via proton symport, reversible (GLCNt2r)
   D-Gluconate [extracellular space] + H+ [extracellular space] <-> D-Gluconate [cytosol] + H+ [cytosol]
   Genes: WP_075269049.1 or WP_075269394.1

29. D-glucuronate transport via proton symport, reversible (GLCURt2r)
   D-Glucuronate [extracellular space] + H+ [extracellular space] <-> D-Glucuronate [cytosol] + H+ [cytosol]

30. L-glutamine transport via ABC system (GLNabc), EC 3.6.3.21
   ATP [cytosol] + H2O [cytosol] + L-Glutamine [extracellular space] -> ADP [cytosol] + L-Glutamine [cytosol] + H+ [cytosol] + Phosphate [cytosol]
   Genes: (WP_075270475.1 and WP_075270556.1 and WP_075270557.1) or (WP_075269020.1 and WP_075269021.1 and WP_075269022.1 and WP_075270601.1)

31. L-glutamate transport via ABC system (GLUabc), EC 3.6.3.21
   ATP [cytosol] + H2O [cytosol] + L-Glutamate [extracellular space] -> ADP [cytosol] + L-Glutamate [cytosol] + H+ [cytosol] + Phosphate [cytosol]
   Genes: WP_075269238.1 and WP_083603482.1

32. L glutamate transport via proton symport  reversible (GLUt2r)
   L-Glutamate [extracellular space] + H+ [extracellular space] <-> L-Glutamate [cytosol] + H+ [cytosol]
   Genes: WP_075269977.1 or WP_075270568.1

33. Na+/glutamate symport (GLUt4)
   L-Glutamate [extracellular space] + Sodium [extracellular space] -> L-Glutamate [cytosol] + Sodium [cytosol]
   Genes: WP_075269977.1

34. Glycine betaine transport via ABC system (GLYBabc)
   ATP [cytosol] + H2O [cytosol] + Glycine betaine [extracellular space] -> ADP [cytosol] + Glycine betaine [cytosol] + H+ [cytosol] + Phosphate [cytosol]
   Genes: (WP_075269742.1 and WP_075269743.1) or (WP_042494241.1 and WP_075269829.1 and WP_075269830.1)

35. Glycine betaine transport via proton symport, reversible (GLYBt2r)
   Glycine betaine [extracellular space] + H+ [extracellular space] <-> Glycine betaine [cytosol] + H+ [cytosol]

36. L-histidine transport via ABC system (HISabc), EC 3.6.3.21
   ATP [cytosol] + H2O [cytosol] + L-Histidine [extracellular space] -> ADP [cytosol] + H+ [cytosol] + L-Histidine [cytosol] + Phosphate [cytosol]

37. Ydroxyphenylacetate transport in via proton symporter (HPACt2r)
   H+ [extracellular space] + 4-Hydroxyphenylacetate [extracellular space] <-> H+ [cytosol] + 4-Hydroxyphenylacetate [cytosol]

38. Indoleacetaldehyde transport  extracellular (ID3ACALDt)
   Indole 3 acetaldehyde [cytosol] <-> Indole 3 acetaldehyde [extracellular space]

39. Inositol transport in via proton symport (INSTt2)
   H+ [extracellular space] + Myo-Inositol [extracellular space] <-> H+ [cytosol] + Myo-Inositol [cytosol]
   Genes: WP_075270343.1

40. L leucine reversible transport via proton symport (LEUt2r)
   H+ [extracellular space] + L-Leucine [extracellular space] <-> H+ [cytosol] + L-Leucine [cytosol]

41. MALTHPabc
   ATP [cytosol] + H2O [cytosol] + Maltoheptaose [extracellular space] -> ADP [cytosol] + H+ [cytosol] + Maltoheptaose [cytosol] + Phosphate [cytosol]

42. MAN1P transport inout via proton symport (MAN1Pt6)
   H+ [extracellular space] + D-Mannose 1-phosphate [extracellular space] <-> H+ [cytosol] + D-Mannose 1-phosphate [cytosol]

43. L-methionine transport via ABC system (METabc)
   ATP [cytosol] + H2O [cytosol] + L-Methionine [extracellular space] -> ADP [cytosol] + H+ [cytosol] + L-Methionine [cytosol] + Phosphate [cytosol]
   Genes: (WP_075268734.1 and WP_075268735.1 and WP_075270295.1) or (WP_075268734.1 and WP_075269273.1 and WP_075270295.1)

44. L methionine S oxide transport via ABC system (METSabc)
   ATP [cytosol] + H2O [cytosol] + L Methionine S oxide [extracellular space] -> ADP [cytosol] + H+ [cytosol] + Phosphate [cytosol] + L Methionine S oxide [cytosol]
   Genes: WP_075268734.1 and WP_075268735.1 and WP_075270295.1

45. L methionine R oxide transport via ABC system (METSRabc)
   ATP [cytosol] + H2O [cytosol] + L methionine R oxide [extracellular space] -> ADP [cytosol] + H+ [cytosol] + Phosphate [cytosol] + L methionine R oxide [cytosol]
   Genes: WP_075268734.1 and WP_075268735.1 and WP_075270295.1

46. Magnesium transport via ABC system (MG2abc), EC 3.6.3.2
   ATP [cytosol] + H2O [cytosol] + Magnesium [extracellular space] -> ADP [cytosol] + H+ [cytosol] + Magnesium [cytosol] + Phosphate [cytosol]
   Genes: WP_075268964.1

47. Magnesium transport in/out via permease (no H+) (MGt5)
   Magnesium [extracellular space] -> Magnesium [cytosol]
   Genes: WP_075269857.1

48. Manganese transport via ABC system (MNabc), EC 3.6.3.35
   ATP [cytosol] + H2O [cytosol] + Mn2+ [extracellular space] -> ADP [cytosol] + H+ [cytosol] + Mn2+ [cytosol] + Phosphate [cytosol]
   Genes: WP_075270406.1 and WP_075270407.1

49. Manganese transport in via proton symport (MNt2)
   H+ [extracellular space] + Mn2+ [extracellular space] -> H+ [cytosol] + Mn2+ [cytosol]
   Genes: WP_075269363.1

50. Sodium proton antiporter (H:NA is 2) (NAt3_2)
   Sodium [cytosol] + 2 H+ [extracellular space] -> 2 H+ [cytosol] + Sodium [extracellular space]
   Genes: WP_075268747.1

51. O-antigen unit (O5) translocase (OAO5t3pp)
   H+ [periplasm] + Undecaprenyl diphosphate galactose-rhamnose-mannose-abequose-acetyl [cytosol] -> H+ [cytosol] + Undecaprenyl diphosphate galactose-rhamnose-mannose-abequose-acetyl [periplasm]

52. O-antigen unit (O5) translocase (OAO5t3ex)
   Undecaprenyl diphosphate galactose-rhamnose-mannose-abequose-acetyl [periplasm] -> Undecaprenyl diphosphate galactose-rhamnose-mannose-abequose-acetyl [extracellular space]

53. Octadecanoate transport via proton symport (OCDCAt2pp)
   H+ [periplasm] + Octadecanoate (n-C18:0) [periplasm] -> H+ [cytosol] + Octadecanoate (n-C18:0) [cytosol]

54. Octadecenoate transport via proton symport (OCDCEAt2pp)
   H+ [periplasm] + Octadecenoate (n-C18:1) [periplasm] -> H+ [cytosol] + Octadecenoate (n-C18:1) [cytosol]

55. L phenylalanine reversible transport via proton symport (PHEt2r)
   H+ [extracellular space] + L-Phenylalanine [extracellular space] <-> H+ [cytosol] + L-Phenylalanine [cytosol]

56. Phosphate transport via ABC system (PIabc), EC 3.6.3.27
   ATP [cytosol] + H2O [cytosol] + Phosphate [extracellular space] -> ADP [cytosol] + H+ [cytosol] + 2 Phosphate [cytosol]
   Genes: WP_075270121.1 or (WP_075270121.1 and WP_075270122.1 and WP_075270123.1 and WP_075270124.1 and WP_075270125.1)

57. L-proline transport via ABC system (PROabc)
   ATP [cytosol] + H2O [cytosol] + L-Proline [extracellular space] -> ADP [cytosol] + H+ [cytosol] + Phosphate [cytosol] + L-Proline [cytosol]
   Genes: (WP_075269742.1 and WP_075269743.1) or (WP_042494241.1 and WP_075269829.1 and WP_075269830.1)

58. Raffinose transport in via proton symport (RAFFINt2)
   H+ [extracellular space] + Raffinose [extracellular space] -> H+ [cytosol] + Raffinose [cytosol]

59. D-ribose transport via ABC system (RIBabc), EC 3.6.3.17
   ATP [cytosol] + H2O [cytosol] + D-Ribose [extracellular space] -> ADP [cytosol] + H+ [cytosol] + Phosphate [cytosol] + D-Ribose [cytosol]
   Genes: WP_075269269.1 and WP_075269270.1

60. Riboflavin transport in via proton symport (RIBFLVt2)
   H+ [extracellular space] + Riboflavin [extracellular space] -> H+ [cytosol] + Riboflavin [cytosol]
   Genes: WP_075269502.1

61. L serine reversible transport via proton symport (SERt2r)
   H+ [extracellular space] + L-Serine [extracellular space] <-> H+ [cytosol] + L-Serine [cytosol]
   Genes: WP_075270437.1 or WP_075270574.1

62. SKMt2
   H+ [extracellular space] + Shikimate [extracellular space] <-> H+ [cytosol] + Shikimate [cytosol]

63. Spermidine transport via ABC system (SPMDabc), EC 3.6.3.31
   ATP [cytosol] + H2O [cytosol] + Spermidine [extracellular space] -> ADP [cytosol] + H+ [cytosol] + Phosphate [cytosol] + Spermidine [cytosol]
   Genes: WP_075269193.1 and WP_075269195.1 and WP_075269197.1 and WP_075269199.1

64. Sucrose transport via PEP:Pyr PTS (SUCpts)
   Phosphoenolpyruvate [cytosol] + Sucrose [extracellular space] -> Pyruvate [cytosol] + Sucrose 6-phosphate [cytosol]
   Genes: WP_075269803.1 or (WP_075268943.1 and WP_075269226.1 and WP_075269228.1)

65. Trehalose transport via PEP:Pyr PTS (TREpts), EC 2.7.1.69
   Phosphoenolpyruvate [cytosol] + Trehalose [extracellular space] -> Pyruvate [cytosol] + Alpha,alpha'-Trehalose 6-phosphate [cytosol]

66. L tryptophan reversible transport via proton symport (TRPt2r)
   H+ [extracellular space] + L-Tryptophan [extracellular space] <-> H+ [cytosol] + L-Tryptophan [cytosol]

67. Tetradecanoate transport via proton symport (TTDCAt2pp)
   H+ [periplasm] + Tetradecanoate (n-C14:0) [periplasm] -> H+ [cytosol] + Tetradecanoate (n-C14:0) [cytosol]

68. Uracil transport in via proton symport (URAt2)
   H+ [extracellular space] + Uracil [extracellular space] -> H+ [cytosol] + Uracil [cytosol]
   Genes: WP_075270363.1

69. Urate permease (URATEt_1)
   H+ [extracellular space] + Urate [extracellular space] <-> H+ [cytosol] + Urate [cytosol]
   Genes: WP_075268900.1 or WP_075270252.1

70. L valine reversible transport via proton symport (VALt2r)
   H+ [extracellular space] + L-Valine [extracellular space] <-> H+ [cytosol] + L-Valine [cytosol]

71. Xanthine transport in via proton symport (XANt2)
   H+ [extracellular space] + Xanthine [extracellular space] -> H+ [cytosol] + Xanthine [cytosol]
   Genes: WP_075268900.1 or WP_075270252.1 or WP_075270505.1

72. D-xylose transport in via proton symport (XYLt2)
   H+ [extracellular space] + D-Xylose [extracellular space] -> H+ [cytosol] + D-Xylose [cytosol]
   Genes: WP_075270230.1

73. Formate transport in via proton symport (FORt2)
   Formate [extracellular space] + H+ [extracellular space] -> Formate [cytosol] + H+ [cytosol]
   Genes: WP_075270551.1

74. Formate transport out via proton antiport (FORt3)
   Formate [cytosol] + H+ [extracellular space] -> H+ [cytosol] + Formate [extracellular space]
   Genes: WP_075270551.1

75. Nitrite transport in via proton symport, reversible (NO2t2r)
   H+ [extracellular space] + Nitrite [extracellular space] <-> H+ [cytosol] + Nitrite [cytosol]
   Genes: WP_075270551.1

76. Nitrite transport out via proton antiport (NO2t3)
   Nitrite [cytosol] + H+ [extracellular space] -> H+ [cytosol] + Nitrite [extracellular space]
   Genes: WP_075270551.1

77. Zinc transport out via antiport (ZN2t4)
   Zinc [cytosol] + H+ [extracellular space] + Potassium [extracellular space] -> H+ [cytosol] + Potassium [cytosol] + Zinc [extracellular space]
   Genes: WP_075269087.1

78. Zinc transport via ABC system (ZNabc), EC 3.6.3.5
   ATP [cytosol] + H2O [cytosol] + Zinc [extracellular space] -> ADP [cytosol] + H+ [cytosol] + Phosphate [cytosol] + Zinc [cytosol]
   Genes: (WP_075270406.1 and WP_075270407.1) or (WP_075270406.1 and WP_075270408.1 and WP_075270516.1)